# Mismatch repair - Ensifer canadensis
KEGG pathway ecaa03430
Organism: Ensifer canadensis (Prokaryotes > Bacteria > Alphaproteobacteria > Ensifer)
Derived from the reference map by orthology, which does not show that the pathway is active here.
Class: Genetic Information Processing > Replication and repair

DNA mismatch repair (MMR) is a highly conserved biological pathway that plays a key role in maintaining genomic stability. MMR corrects DNA mismatches generated during DNA replication, thereby preventing mutations from becoming permanent in dividing cells. MMR also suppresses homologous recombination and was recently shown to play a role in DNA damage signaling. Defects in MMR are associated with genome-wide instability, predisposition to certain types of cancer including HNPCC, resistance to certain chemotherapeutic agents, and abnormalities in meiosis and sterility in mammalian systems. The Escherichia coli MMR pathway has been extensively studied and is well characterized. In E. coli, the mismatch-activated MutS-MutL-ATP complex licenses MutH to incise the nearest unmethylated GATC sequence. UvrD and an exonuclease generate a gap. This gap is filled by pol III and DNA ligase. The GATC sites are then methylated by Dam. Several human MMR proteins have been identified based on their homology to E. coli MMR proteins. These include human homologs of MutS and MutL. Although E. coli MutS and MutL proteins are homodimers, human MutS and MutL homologs are heterodimers. The role of hemimethylated dGATC sites as a signal for strand discrimination is not conserved from E. coli to human. Human MMR is presumed to be nick-directed in vivo, and is thought to discriminate daughter and template strands using a strand-specific nick.

## Genes
* mutS (J3R84_00180): DNA mismatch repair protein MutS [K03555]
* mutL (J3R84_02290): DNA mismatch repair endonuclease MutL [K03572]
* J3R84_10905: UvrD-helicase domain-containing protein [K03657; EC 5.6.2.4]
* J3R84_21560: ATP-dependent helicase [K03657; EC 5.6.2.4]
* xseA (J3R84_19110): exodeoxyribonuclease VII large subunit [K03601; EC 3.1.11.6]
* J3R84_02645: exodeoxyribonuclease VII small subunit [K03602; EC 3.1.11.6]
* recJ (J3R84_06570): single-stranded-DNA-specific exonuclease RecJ [K07462; EC 3.1.-.-]
* J3R84_07465: single-stranded DNA-binding protein [K03111]
* J3R84_28370: single-stranded DNA-binding protein [K03111]
* dnaE (J3R84_05100): DNA polymerase III subunit alpha [K02337; EC 2.7.7.7]
* dnaN (J3R84_19345): DNA polymerase III subunit beta [K02338; EC 2.7.7.7]
* J3R84_18630: DNA polymerase III subunit gamma/tau [K02343; EC 2.7.7.7]
* holA (J3R84_17650): DNA polymerase III subunit delta [K02340; EC 2.7.7.7]
* J3R84_07235: DNA polymerase III subunit delta' [K02341; EC 2.7.7.7]
* dnaQ (J3R84_17715): DNA polymerase III subunit epsilon [K02342; EC 2.7.7.7]
* J3R84_20580: 3'-5' exonuclease [K02342; EC 2.7.7.7]
* J3R84_21550: 3'-5' exonuclease [K02342; EC 2.7.7.7]
* J3R84_37700: 3'-5' exonuclease [K02342; EC 2.7.7.7]
* J3R84_04345: DNA polymerase III subunit chi [K02339; EC 2.7.7.7]
* ligA (J3R84_11040): NAD-dependent DNA ligase LigA [K01972; EC 6.5.1.2]
